Organism: Leifsonia naganoensis. Proteins placed by automatic annotation (unreviewed entries).

Sub-pathway: iminoaspartate from L-aspartate (oxidase route)
Step 1 of 1: L-aspartate oxidase (EC 1.4.3.16). Genes: HNR14_003199 (A0A853DRV0)
  L-aspartate + O2 = iminosuccinate + H2O2 [RHEA:25876]

Sub-pathway: nicotinate D-ribonucleotide from nicotinate
Step 1 of 1: nicotinate phosphoribosyltransferase (EC 6.3.4.21). Genes: HNR14_000052 (A0A853DPD1)
  5-phospho-alpha-D-ribose 1-diphosphate + nicotinate + ATP + H2O = nicotinate beta-D-ribonucleotide + ADP + phosphate + diphosphate [RHEA:36163]

Sub-pathway: quinolinate from L-kynurenine
Step 2 of 3: kynureninase (EC 3.7.1.3). Genes: HNR14_002194 (A0A853DRP1)
  3-hydroxy-L-kynurenine + H2O = 3-hydroxyanthranilate + L-alanine + H(+) [RHEA:25143]
  L-kynurenine + H2O = anthranilate + L-alanine + H(+) [RHEA:16813]

Sub-pathway: quinolinate from iminoaspartate
Step 1 of 1: quinolinate synthase (EC 2.5.1.72). Genes: nadA (HNR14_003200, A0A853DUW2)
  iminosuccinate + dihydroxyacetone phosphate = quinolinate + phosphate + 2 H2O + H(+) [RHEA:25888]

Sub-pathway: nicotinate D-ribonucleotide from quinolinate
Step 1 of 1: nicotinate-nucleotide diphosphorylase (carboxylating) (EC 2.4.2.19). Genes: HNR14_003198 (A0A853DSX8)
  nicotinate beta-D-ribonucleotide + CO2 + diphosphate = quinolinate + 5-phospho-alpha-D-ribose 1-diphosphate + 2 H(+) [RHEA:12733]

Sub-pathway: deamido-NAD(+) from nicotinate D-ribonucleotide
Step 1 of 1: nicotinate-nucleotide adenylyltransferase (EC 2.7.7.18). Genes: nadD (HNR14_003837, A0A853DSF0)
  nicotinate beta-D-ribonucleotide + ATP + H(+) = deamido-NAD(+) + diphosphate [RHEA:22860]

Sub-pathway: NAD(+) from deamido-NAD(+) (ammonia route)
Step 1 of 1: NAD(+) synthase (EC 6.3.1.5). Genes: nadE (HNR14_003899, A0A853DTK4)
  deamido-NAD(+) + NH4(+) + ATP = AMP + diphosphate + NAD(+) + H(+) [RHEA:21188]

Pathway: NAD(+) biosynthesis (cofactor biosynthesis) in Leifsonia naganoensis.
